Lipid metabolism > fatty acid biosynthesis > plastidial fatty acid synthase (ptFAS) system > termination of fatty acid chains > oleoyl-ACP thioesterase (FATA)
Oryza sativa Kitaake, MapMan bin assignment (PLAZA 5.0)

Identifier: 5.1.4.7.1
Parent bin: Lipid metabolism > fatty acid biosynthesis > plastidial fatty acid synthase (ptFAS) system > termination of fatty acid chains

Genes assigned to this bin (1):
- OsKitaake09g156400
